AGORA2 Prevotella oris F0302: Glycerophospholipid metabolism
Organism: Prevotella oris F0302
95 reactions and 14 genes.
Reactions are grouped by the subsystem they have in other AGORA2 strains.

1. 1-tetradecanoyl-sn-glycerol 3-phosphate O-acyltransferase (n-C12:0) (AGPAT120), EC 2.3.1.51
   1-acyl-sn-glycerol 3-phosphate(2-) + Dodecanoyl-ACP (n-C12:0ACP) -> acyl carrier protein + 1,2-didodecanoyl-sn-glycerol 3-phosphate  (cytoplasm)
   Genes: HMPREF0971_RS09565
   MetaNetX MNXR68311

2. 2-methylbutanoyl-CoA[acyl-carrier-protein] transferase (2MBCOATA), EC 2.3.1.180
   2-methylbutanoyl-CoA(4-) + acyl carrier protein <-> 2-methylbutanoyl-ACP,2-methylbutyryl-ACP + CoA  (cytoplasm)
   Genes: HMPREF0971_RS05720
   MetaNetX MNXR53357

3. 14-methyl-hexa-decanoyl-ACP[acyl-carrier-protein] transferase (AIHPDCOATA), EC 2.3.1.180
   14-methyl-hexa-decanoyl-ACP + CoA <-> acyl carrier protein + fa12coa,Anteiso-C17:0 CoA Anteisoheptadecanoyl-CoA  (cytoplasm)
   Genes: HMPREF0971_RS05720
   MetaNetX MNXR53361

4. 12-methyl-tetra-decanoyl-ACP[acyl-carrier-protein] transferase (AIPDCOATA), EC 2.3.1.180
   12-methyl-tetra-decanoyl-ACP + CoA <-> acyl carrier protein + fa4coa,Anteiso-C15:0 CoA Anteisopentadecanoyl-CoA  (cytoplasm)
   Genes: HMPREF0971_RS05720
   MetaNetX MNXR53360

5. 2-methylpropionyl-CoA[acyl-carrier-protein] transferase (IBCOATA), EC 2.3.1.180
   acyl carrier protein + isobutyryl-CoA(4-) <-> 2-methylpropionyl-ACP,isobutyryl-ACP + CoA  (cytoplasm)
   Genes: HMPREF0971_RS05720
   MetaNetX MNXR53359

6. 14-methyl-pentadecanoyl-ACP[acyl-carrier-protein] transferase (IHDCOATA), EC 2.3.1.180
   14-methyl-pentadecanoyl-ACP + CoA <-> acyl carrier protein + fa6coa,Iso-C16:0 CoA Isohexadecanoyl-CoA  (cytoplasm)
   Genes: HMPREF0971_RS05720
   MetaNetX MNXR53365

7. 15-methyl-hexa-decanoyl-ACP[acyl-carrier-protein] transferase (IHPDCOATA), EC 2.3.1.180
   15-methyl-hexa-decanoyl-ACP + CoA <-> acyl carrier protein + fa11coa, Iso-C17:0 CoA Isoheptadecanoyl-CoA  (cytoplasm)
   Genes: HMPREF0971_RS05720
   MetaNetX MNXR53363

8. 13-methyl-tetra-decanoyl-ACP[acyl-carrier-protein] transferase (IPDCOATA), EC 2.3.1.180
   13-methyl-tetra-decanoyl-ACP + CoA <-> acyl carrier protein + fa3coa,Iso-C15:0 CoA Isopentadecanoyl-CoA  (cytoplasm)
   Genes: HMPREF0971_RS05720
   MetaNetX MNXR53362

9. 12-methyl-tridecanoyl-ACP[acyl-carrier-protein] transferase (ITDCOATA), EC 2.3.1.180
   12-methyl-tridecanoyl-ACP + CoA <-> acyl carrier protein + fa1coa,Iso-C14:0 CoA Isotetradecanoyl-CoA  (cytoplasm)
   Genes: HMPREF0971_RS05720
   MetaNetX MNXR53364

10. 3-methylbutanoyl-CoA[acyl-carrier-protein] transferase (IVCOATA), EC 2.3.1.180
   acyl carrier protein + Isovaleryl-CoA <-> 3-methylbutanoyl-ACP,isovaleryl-ACP + CoA  (cytoplasm)
   Genes: HMPREF0971_RS05720
   MetaNetX MNXR53358

11. hexadecanoyl-ACP[acyl-carrier-protein] transferase (PMTCOATA), EC 2.3.1.180
   CoA + Palmitoyl-ACP (n-C16:0ACP) <-> acyl carrier protein + Palmitoyl-CoA (n-C16:0CoA)  (cytoplasm)
   Genes: HMPREF0971_RS05720
   MetaNetX MNXR78083

12. stearyl-ACP[acyl-carrier-protein] transferase (STCOATA), EC 2.3.1.180
   CoA + Octadecanoyl-ACP (n-C18:0ACP) <-> acyl carrier protein + Stearoyl-CoA (n-C18:0CoA)  (cytoplasm)
   Genes: HMPREF0971_RS05720
   MetaNetX MNXR53368

13. tetradecanoyl-ACP[acyl-carrier-protein] transferase (TDCOATA), EC 2.3.1.180
   CoA + Myristoyl-ACP (n-C14:0ACP) <-> acyl carrier protein + Tetradecanoyl-CoA (n-C14:0CoA)  (cytoplasm)
   Genes: HMPREF0971_RS05720
   MetaNetX MNXR53366

14. myristoyl-1-acylglycerol-3-phosphate O-acyltransferase (ACOAAGPAT140), EC 2.3.1.51
   1-tetradecanoyl-sn-glycerol 3-phosphate + Tetradecanoyl-CoA (n-C14:0CoA) -> CoA + 1,2-ditetradecanoyl-sn-glycerol 3-phosphate  (cytoplasm)
   Genes: HMPREF0971_RS09565
   MetaNetX MNXR94333

15. CDP-diacylglycerol synthetase (n-C14:0) (DASYN140), EC 2.7.7.41
   CTP + H+ + 1,2-ditetradecanoyl-sn-glycerol 3-phosphate -> CDP-1,2-ditetradecanoylglycerol + Diphosphate  (cytoplasm)
   Genes: HMPREF0971_RS13115
   MetaNetX MNXR82152

16. Phosphatidylserine syntase (n-C14:0) (PSSA140), EC 2.7.8.8
   CDP-1,2-ditetradecanoylglycerol + L-serine -> CMP + H+ + phosphatidylserine (ditetradecanoyl, n-C14:0)  (cytoplasm)
   Genes: HMPREF0971_RS02245
   MetaNetX MNXR69813

17. Phosphatidylserine decarboxylase (n-C14:0) (PSD140), EC 4.1.1.65
   H+ + phosphatidylserine (ditetradecanoyl, n-C14:0) -> CO2 + phosphatidylethanolamine (ditetradecanoyl, n-C14:0)  (cytoplasm)
   Genes: HMPREF0971_RS02240
   MetaNetX MNXR69802

18. stearoyl-1-acylglycerol-3-phosphate O-acyltransferase (ACOAAGPAT180), EC 2.3.1.51
   1-octadecanoyl-sn-glycerol 3-phosphate + Stearoyl-CoA (n-C18:0CoA) -> CoA + 1,2-dioctadecanoyl-sn-glycerol 3-phosphate  (cytoplasm)
   Genes: HMPREF0971_RS09565
   MetaNetX MNXR94334

19. CDP-diacylglycerol synthetase (n-C18:0) (DASYN180), EC 2.7.7.41
   CTP + H+ + 1,2-dioctadecanoyl-sn-glycerol 3-phosphate -> CDP-1,2-dioctadecanoylglycerol + Diphosphate  (cytoplasm)
   Genes: HMPREF0971_RS13115
   MetaNetX MNXR82154

20. Phosphatidylglycerol synthase (n-C18:0) (PGSA180), EC 2.7.8.5
   CDP-1,2-dioctadecanoylglycerol + Glycerol 3-phosphate -> CMP + H+ + Phosphatidylglycerophosphate (dioctadecanoyl, n-C18:0)  (cytoplasm)
   MetaNetX MNXR69698

21. phosphatidylglycerol phosphate phosphatase (n-C18:0) (PGPP180), EC 3.1.3.27
   H2O + Phosphatidylglycerophosphate (dioctadecanoyl, n-C18:0) -> Phosphatidylglycerol (dioctadecanoyl, n-C18:0) + phosphate  (cytoplasm)
   MetaNetX MNXR69686

22. stearoyl-cardiolipin synthase (CLPNS180), EC 2.7.8.-
   2 Phosphatidylglycerol (dioctadecanoyl, n-C18:0) <-> cardiolipin (tetraoctadecanoyl, n-C18:0) + Glycerol  (cytoplasm)
   Genes: HMPREF0971_RS12940 or HMPREF0971_RS05085
   MetaNetX MNXR80555

23. myristoyl-cardiolipin synthase (CLPNS140), EC 2.7.8.-
   2 Phosphatidylglycerol (ditetradecanoyl, n-C14:0) <-> cardiolipin (tetratetradecanoyl, n-C14:0) + Glycerol  (cytoplasm)
   Genes: HMPREF0971_RS12940 or HMPREF0971_RS05085
   MetaNetX MNXR94338

24. palmitoyl-cardiolipin synthase (CLPNS160), EC 2.7.8.-
   2 Phosphatidylglycerol (dihexadecanoyl, n-C16:0) <-> cardiolipin (tetrahexadecanoyl, n-C16:0) + Glycerol  (cytoplasm)
   Genes: HMPREF0971_RS12940 or HMPREF0971_RS05085
   MetaNetX MNXR80553

25. anteisopentadecanoyl-cardiolipin synthase (CLPNSAI15), EC 2.7.8.-
   2 Phosphatidylglycerol (12-methyl-tetradecanoyl, anteiso-C15) <-> cardiolipin (12-methyl-tetradecanoyl, anteiso-C15) + Glycerol  (cytoplasm)
   Genes: HMPREF0971_RS12940 or HMPREF0971_RS05085
   MetaNetX MNXR80560

26. anteisoheptadecanoyl-cardiolipin synthase (CLPNSAI17), EC 2.7.8.-
   2 Phosphatidylglycerol (14-methyl-hexadecanoyl, anteiso-C17) <-> cardiolipin (14-methyl-hexadecanoyl, anteiso-C17) + Glycerol  (cytoplasm)
   Genes: HMPREF0971_RS12940 or HMPREF0971_RS05085
   MetaNetX MNXR80557

27. isotetradecanoyl-cardiolipin synthase (CLPNSI14), EC 2.7.8.-
   2 Phosphatidylglycerol (12-methyltridecanoyl, iso-C14) <-> cardiolipin (12-methyl-tridecanoyl, iso-C14) + Glycerol  (cytoplasm)
   Genes: HMPREF0971_RS12940 or HMPREF0971_RS05085
   MetaNetX MNXR80558

28. isopentadecanoyl-cardiolipin synthase (CLPNSI15), EC 2.7.8.-
   2 Phosphatidylglycerol (13-methyltetradecanoyl, iso-C15) <-> cardiolipin (13-methyl-tetradecanoyl, iso-C15) + Glycerol  (cytoplasm)
   Genes: HMPREF0971_RS05085 or HMPREF0971_RS12940
   MetaNetX MNXR80559

29. isohexadecanoyl-cardiolipin synthase (CLPNSI16), EC 2.7.8.-
   2 Phosphatidylglycerol (14-methylpentadecanoyl, iso-C16) <-> cardiolipin (14-methyl-pentadecanoyl, iso-C16) + Glycerol  (cytoplasm)
   Genes: HMPREF0971_RS12940 or HMPREF0971_RS05085
   MetaNetX MNXR80561

30. isoheptadecanoyl-cardiolipin synthase (CLPNSI17), EC 2.7.8.-
   2 Phosphatidylglycerol (15-methyl-hexadecanoyl, iso-C17) <-> cardiolipin (15-methyl-hexadecanoyl, iso-C17) + Glycerol  (cytoplasm)
   Genes: HMPREF0971_RS05085 or HMPREF0971_RS12940
   MetaNetX MNXR80556

31. Phosphatidylserine syntase (n-C18:0) (PSSA180), EC 2.7.8.8
   CDP-1,2-dioctadecanoylglycerol + L-serine -> CMP + H+ + phosphatidylserine (dioctadecanoyl, n-C18:0)  (cytoplasm)
   Genes: HMPREF0971_RS02245
   MetaNetX MNXR69817

32. Phosphatidylserine decarboxylase (n-C18:0) (PSD180), EC 4.1.1.65
   H+ + phosphatidylserine (dioctadecanoyl, n-C18:0) -> CO2 + phosphatidylethanolamine (dioctadecanoyl, n-C18:0)  (cytoplasm)
   Genes: HMPREF0971_RS02240
   MetaNetX MNXR69806

33. palmitoyl-1-acylglycerol-3-phosphate O-acyltransferase (ACOAAGPAT160), EC 2.3.1.51
   1-hexadecanoyl-sn-glycerol 3-phosphate + Palmitoyl-CoA (n-C16:0CoA) -> CoA + 1,2-dihexadecanoyl-sn-glycerol 3-phosphate  (cytoplasm)
   Genes: HMPREF0971_RS09565
   MetaNetX MNXR94332

34. CDP-diacylglycerol synthetase (n-C16:0) (DASYN160), EC 2.7.7.41
   CTP + H+ + 1,2-dihexadecanoyl-sn-glycerol 3-phosphate -> CDP-1,2-dihexadecanoylglycerol + Diphosphate  (cytoplasm)
   Genes: HMPREF0971_RS13115
   MetaNetX MNXR82153

35. Phosphatidylserine syntase (n-C16:0) (PSSA160), EC 2.7.8.8
   CDP-1,2-dihexadecanoylglycerol + L-serine -> CMP + H+ + phosphatidylserine (dihexadecanoyl, n-C16:0)  (cytoplasm)
   Genes: HMPREF0971_RS02245
   MetaNetX MNXR69815

36. Phosphatidylserine decarboxylase (n-C16:0) (PSD160), EC 4.1.1.65
   H+ + phosphatidylserine (dihexadecanoyl, n-C16:0) -> CO2 + phosphatidylethanolamine (dihexadecanoyl, n-C16:0)  (cytoplasm)
   Genes: HMPREF0971_RS02240
   MetaNetX MNXR69804

37. isotetradecanoyl-1-acylglycerol-3-phosphate O-acyltransferase (ACOAAGPATI14), EC 2.3.1.51
   1-isotetradecanoyl-sn-glycerol 3-phosphate (12-methyl-tridecanoyl, iso-C14) + fa1coa,Iso-C14:0 CoA Isotetradecanoyl-CoA -> CoA + H+ + 1,2-diisotetradecanoyl-sn-glycerol 3-phosphate (12-methyl-tridecanoyl, iso-C14)  (cytoplasm)
   Genes: HMPREF0971_RS09565
   MetaNetX MNXR28673

38. isotetradecanoyl-phosphatidate cytidylyltransferase (DASYNI14), EC 2.7.7.41
   CTP + H+ + 1,2-diisotetradecanoyl-sn-glycerol 3-phosphate (12-methyl-tridecanoyl, iso-C14) -> CDP-1,2-diisotetradecanoylglycerol (12-methyl-tridecanoyl, iso-C14) + Diphosphate  (cytoplasm)
   Genes: HMPREF0971_RS13115
   MetaNetX MNXR80503

39. isotetradecanoyl-CDPdiacylglycerol-serine O-phosphatidyltransferase (PSSAI14), EC 2.7.8.8
   CDP-1,2-diisotetradecanoylglycerol (12-methyl-tridecanoyl, iso-C14) + L-serine -> CMP + H+ + Phosphatidylserine (12-methyl-tridecanoyl, iso-C14)  (cytoplasm)
   Genes: HMPREF0971_RS02245
   MetaNetX MNXR28685

40. isotetradecanoyl-phosphatidylserine decarboxylase (PSDI14), EC 4.1.1.65
   H+ + Phosphatidylserine (12-methyl-tridecanoyl, iso-C14) -> CO2 + Phosphatidylethanolamine (12-methyl-tridecanoyl, iso-C14)  (cytoplasm)
   Genes: HMPREF0971_RS02240
   MetaNetX MNXR28691

41. isopentadecanoyl-1-acylglycerol-3-phosphate O-acyltransferase (ACOAAGPATI15), EC 2.3.1.51
   1-isopentadecanoyl-sn-glycerol 3-phosphate (13-methyl-tetradecanoyl, iso-C15) + fa3coa,Iso-C15:0 CoA Isopentadecanoyl-CoA -> CoA + H+ + 1,2-diisopentadecanoyl-sn-glycerol 3-phosphate (13-methyl-tetradecanoyl, iso-C15)  (cytoplasm)
   Genes: HMPREF0971_RS09565
   MetaNetX MNXR28674

42. isopentadecanoyl-phosphatidate cytidylyltransferase (DASYNI15), EC 2.7.7.41
   CTP + H+ + 1,2-diisopentadecanoyl-sn-glycerol 3-phosphate (13-methyl-tetradecanoyl, iso-C15) -> CDP-1,2-diisopentadecanoylglycerol (13-methyl-tetradecanoyl, iso-C15) + Diphosphate  (cytoplasm)
   Genes: HMPREF0971_RS13115
   MetaNetX MNXR80504

43. isopentadecanoyl-CDPdiacylglycerol-serine O-phosphatidyltransferase (PSSAI15), EC 2.7.8.8
   CDP-1,2-diisopentadecanoylglycerol (13-methyl-tetradecanoyl, iso-C15) + L-serine -> CMP + H+ + Phosphatidylserine (13-methyl-tetradecanoyl, iso-C15)  (cytoplasm)
   Genes: HMPREF0971_RS02245
   MetaNetX MNXR28686

44. isopentadecanoyl-phosphatidylserine decarboxylase (PSDI15), EC 4.1.1.65
   H+ + Phosphatidylserine (13-methyl-tetradecanoyl, iso-C15) -> CO2 + Phosphatidylethanolamine (13-methyl-tetradecanoyl, iso-C15)  (cytoplasm)
   Genes: HMPREF0971_RS02240
   MetaNetX MNXR28692

45. isoheptadecanoyl-1-acylglycerol-3-phosphate O-acyltransferase (ACOAAGPATI17), EC 2.3.1.51
   1-isoheptadecanoyl-sn-glycerol 3-phosphate (15-methyl-hexadecanoyl, iso-C17) + fa11coa, Iso-C17:0 CoA Isoheptadecanoyl-CoA -> CoA + 1,2-diisoheptadecanoyl-sn-glycerol 3-phosphate (15-methyl-hexadecanoyl, iso-C17)  (cytoplasm)
   Genes: HMPREF0971_RS09565
   MetaNetX MNXR28672

46. isoheptadecanoyl-phosphatidate cytidylyltransferase (DASYNI17), EC 2.7.7.41
   CTP + H+ + 1,2-diisoheptadecanoyl-sn-glycerol 3-phosphate (15-methyl-hexadecanoyl, iso-C17) -> CDP-1,2-diisoheptadecanoylglycerol (15-methyl-hexadecanoyl, iso-C17) + Diphosphate  (cytoplasm)
   Genes: HMPREF0971_RS13115
   MetaNetX MNXR80501

47. isoheptadecanoyl-CDPdiacylglycerolsn-glycerol-3-phosphate 3-phosphatidyltransferase (PGSAI17), EC 2.7.8.5
   CDP-1,2-diisoheptadecanoylglycerol (15-methyl-hexadecanoyl, iso-C17) + Glycerol 3-phosphate -> CMP + H+ + Phosphatidylglycerophosphate (15-methyl-hexadecanoyl, iso-C17)  (cytoplasm)
   MetaNetX MNXR28716

48. isoheptadecanoyl-Phosphatidylglycerophosphate phosphohydrolase (PGPPI17), EC 3.1.3.27
   H2O + Phosphatidylglycerophosphate (15-methyl-hexadecanoyl, iso-C17) -> Phosphatidylglycerol (15-methyl-hexadecanoyl, iso-C17) + phosphate  (cytoplasm)
   MetaNetX MNXR28722

49. isoheptadecanoyl-CDPdiacylglycerol-serine O-phosphatidyltransferase (PSSAI17), EC 2.7.8.8
   CDP-1,2-diisoheptadecanoylglycerol (15-methyl-hexadecanoyl, iso-C17) + L-serine -> CMP + H+ + Phosphatidylserine (15-methyl-hexadecanoyl, iso-C17)  (cytoplasm)
   Genes: HMPREF0971_RS02245
   MetaNetX MNXR28683

50. isoheptadecanoyl-phosphatidylserine decarboxylase (PSDI17), EC 4.1.1.65
   H+ + Phosphatidylserine (15-methyl-hexadecanoyl, iso-C17) -> CO2 + Phosphatidylethanolamine (15-methyl-hexadecanoyl, iso-C17)  (cytoplasm)
   Genes: HMPREF0971_RS02240
   MetaNetX MNXR28689

51. isoheptadecanoyl-glycerol-3-phosphate O-acyltransferase (G3PATI17), EC 2.3.1.15
   Glycerol 3-phosphate + fa11coa, Iso-C17:0 CoA Isoheptadecanoyl-CoA -> 1-isoheptadecanoyl-sn-glycerol 3-phosphate (15-methyl-hexadecanoyl, iso-C17) + CoA  (cytoplasm)
   MetaNetX MNXR28662

52. isohexadecanoyl-1-acylglycerol-3-phosphate O-acyltransferase (ACOAAGPATI16), EC 2.3.1.51
   1-isohexadecanoyl-sn-glycerol 3-phosphate (14-methyl-pentadecanoyl, iso-C16) + fa6coa,Iso-C16:0 CoA Isohexadecanoyl-CoA -> CoA + H+ + 1,2-diisohexadecanoyl-sn-glycerol 3-phosphate (14-methyl-pentadecanoyl, iso-C16)  (cytoplasm)
   Genes: HMPREF0971_RS09565
   MetaNetX MNXR28676

53. isohexadecanoyl-phosphatidate cytidylyltransferase (DASYNI16), EC 2.7.7.41
   CTP + H+ + 1,2-diisohexadecanoyl-sn-glycerol 3-phosphate (14-methyl-pentadecanoyl, iso-C16) -> CDP-1,2-diisohexadecanoylglycerol (14-methyl-pentadecanoyl, iso-C16) + Diphosphate  (cytoplasm)
   Genes: HMPREF0971_RS13115
   MetaNetX MNXR80506

54. isohexadecanoyl-CDPdiacylglycerol-serine O-phosphatidyltransferase (PSSAI16), EC 2.7.8.8
   CDP-1,2-diisohexadecanoylglycerol (14-methyl-pentadecanoyl, iso-C16) + L-serine -> CMP + H+ + Phosphatidylserine (14-methyl-pentadecanoyl, iso-C16)  (cytoplasm)
   Genes: HMPREF0971_RS02245
   MetaNetX MNXR28688

55. isohexadecanoyl-phosphatidylserine decarboxylase (PSDI16), EC 4.1.1.65
   H+ + Phosphatidylserine (14-methyl-pentadecanoyl, iso-C16) -> CO2 + Phosphatidylethanolamine (14-methyl-pentadecanoyl, iso-C16)  (cytoplasm)
   Genes: HMPREF0971_RS02240
   MetaNetX MNXR28694

56. anteisopentadecanoyl-1-acylglycerol-3-phosphate O-acyltransferase (ACOAAGPATAI15), EC 2.3.1.51
   1-anteisopentadecanoyl-sn-glycerol 3-phosphate (12-methyl-tetradecanoyl, anteiso-C15) + fa4coa,Anteiso-C15:0 CoA Anteisopentadecanoyl-CoA -> CoA + H+ + 1,2-dianteisopentadecanoyl-sn-glycerol 3-phosphate (12-methyl-tetradecanoyl, anteiso-C15)  (cytoplasm)
   Genes: HMPREF0971_RS09565
   MetaNetX MNXR28675

57. anteisopentadecanoyl-phosphatidate cytidylyltransferase (DASYNAI15), EC 2.7.7.41
   CTP + H+ + 1,2-dianteisopentadecanoyl-sn-glycerol 3-phosphate (12-methyl-tetradecanoyl, anteiso-C15) -> CDP-1,2-dianteisopentadecanoylglycerol (12-methyl-tetradecanoyl, anteiso-C15) + Diphosphate  (cytoplasm)
   Genes: HMPREF0971_RS13115
   MetaNetX MNXR80505

58. anteisopentadecanoyl-CDPdiacylglycerol-serine O-phosphatidyltransferase (PSSAAI15), EC 2.7.8.8
   CDP-1,2-dianteisopentadecanoylglycerol (12-methyl-tetradecanoyl, anteiso-C15) + L-serine -> CMP + H+ + Phosphatidylserine (12-methyl-tetradecanoyl, anteiso-C15)  (cytoplasm)
   Genes: HMPREF0971_RS02245
   MetaNetX MNXR28687

59. anteisopentadecanoyl-phosphatidylserine decarboxylase (PSDAI15), EC 4.1.1.65
   H+ + Phosphatidylserine (12-methyl-tetradecanoyl, anteiso-C15) -> CO2 + Phosphatidylethanolamine (12-methyl-tetradecanoyl, anteiso-C15)  (cytoplasm)
   Genes: HMPREF0971_RS02240
   MetaNetX MNXR28693

60. anteisoheptadecanoyl-1-acylglycerol-3-phosphate O-acyltransferase (ACOAAGPATAI17), EC 2.3.1.51
   1-anteisoheptadecanoyl-sn-glycerol 3-phosphate (14-methyl-hexadecanoyl, anteiso-C17) + fa12coa,Anteiso-C17:0 CoA Anteisoheptadecanoyl-CoA -> CoA + 1,2-dianteisoheptadecanoyl-sn-glycerol 3-phosphate (14-methyl-hexadecanoyl, anteiso-C17)  (cytoplasm)
   Genes: HMPREF0971_RS09565
   MetaNetX MNXR28671

61. anteisoheptadecanoyl-phosphatidate cytidylyltransferase (DASYNAI17), EC 2.7.7.41
   CTP + H+ + 1,2-dianteisoheptadecanoyl-sn-glycerol 3-phosphate (14-methyl-hexadecanoyl, anteiso-C17) -> CDP-1,2-dianteisoheptadecanoylglycerol (14-methyl-hexadecanoyl, anteiso-C17) + Diphosphate  (cytoplasm)
   Genes: HMPREF0971_RS13115
   MetaNetX MNXR80502

62. anteisoheptadecanoyl-CDPdiacylglycerolsn-glycerol-3-phosphate 3-phosphatidyltransferase (PGSAAI17), EC 2.7.8.5
   CDP-1,2-dianteisoheptadecanoylglycerol (14-methyl-hexadecanoyl, anteiso-C17) + Glycerol 3-phosphate -> CMP + H+ + Phosphatidylglycerophosphate (14-methyl-hexadecanoyl, anteiso-C17)  (cytoplasm)
   MetaNetX MNXR28717

63. anteisoheptadecanoyl-Phosphatidylglycerophosphate phosphohydrolase (PGPPAI17), EC 3.1.3.27
   H2O + Phosphatidylglycerophosphate (14-methyl-hexadecanoyl, anteiso-C17) -> Phosphatidylglycerol (14-methyl-hexadecanoyl, anteiso-C17) + phosphate  (cytoplasm)
   MetaNetX MNXR28723

64. anteisoheptadecanoyl-CDPdiacylglycerol-serine O-phosphatidyltransferase (PSSAAI17), EC 2.7.8.8
   CDP-1,2-dianteisoheptadecanoylglycerol (14-methyl-hexadecanoyl, anteiso-C17) + L-serine -> CMP + H+ + Phosphatidylserine (14-methyl-hexadecanoyl, anteiso-C17)  (cytoplasm)
   Genes: HMPREF0971_RS02245
   MetaNetX MNXR28684

65. anteisoheptadecanoyl-phosphatidylserine decarboxylase (PSDAI17), EC 4.1.1.65
   H+ + Phosphatidylserine (14-methyl-hexadecanoyl, anteiso-C17) -> CO2 + Phosphatidylethanolamine (14-methyl-hexadecanoyl, anteiso-C17)  (cytoplasm)
   Genes: HMPREF0971_RS02240
   MetaNetX MNXR28690

66. anteisoheptadecanoyl-glycerol-3-phosphate O-acyltransferase (G3PATAI17), EC 2.3.1.15
   fa12coa,Anteiso-C17:0 CoA Anteisoheptadecanoyl-CoA + Glycerol 3-phosphate -> 1-anteisoheptadecanoyl-sn-glycerol 3-phosphate (14-methyl-hexadecanoyl, anteiso-C17) + CoA  (cytoplasm)
   MetaNetX MNXR28663

67. CDP-diacylglycerol synthetase (n-C12:0) (DASYN120), EC 2.7.7.41
   CTP + H+ + 1,2-didodecanoyl-sn-glycerol 3-phosphate -> CDP-1,2-didodecanoylglycerol + Diphosphate  (cytoplasm)
   Genes: HMPREF0971_RS13115
   MetaNetX MNXR68647

68. Phosphatidylserine syntase (n-C12:0) (PSSA120), EC 2.7.8.8
   CDP-1,2-didodecanoylglycerol + L-serine -> CMP + H+ + phosphatidylserine (didodecanoyl, n-C12:0)  (cytoplasm)
   Genes: HMPREF0971_RS02245
   MetaNetX MNXR69812

69. Phosphatidylserine decarboxylase (n-C12:0) (PSD120), EC 4.1.1.65
   H+ + phosphatidylserine (didodecanoyl, n-C12:0) -> CO2 + phosphatidylethanolamine (didodecanoyl, n-C12:0)  (cytoplasm)
   Genes: HMPREF0971_RS02240
   MetaNetX MNXR84034

70. 1-tetradecanoyl-sn-glycerol 3-phosphate O-acyltransferase (n-C14:0) (AGPAT140), EC 2.3.1.51
   1-tetradecanoyl-sn-glycerol 3-phosphate + Myristoyl-ACP (n-C14:0ACP) -> acyl carrier protein + 1,2-ditetradecanoyl-sn-glycerol 3-phosphate  (cytoplasm)
   Genes: HMPREF0971_RS09565
   MetaNetX MNXR81582

71. 1-tetradec-7-enoyl-sn-glycerol 3-phosphate O-acyltransferase (n-C14:1) (AGPAT141), EC 2.3.1.51
   1-tetradec-7-enoyl-sn-glycerol 3-phosphate + cis-tetradec-7-enoyl-[acyl-carrier protein] (n-C14:1) -> acyl carrier protein + 1,2-ditetradec-7-enoyl-sn-glycerol 3-phosphate  (cytoplasm)
   Genes: HMPREF0971_RS09565
   MetaNetX MNXR68313

72. CDP-diacylglycerol synthetase (n-C14:1) (DASYN141), EC 2.7.7.41
   CTP + H+ + 1,2-ditetradec-7-enoyl-sn-glycerol 3-phosphate -> CDP-1,2-ditetradec-7-enoylglycerol + Diphosphate  (cytoplasm)
   Genes: HMPREF0971_RS13115
   MetaNetX MNXR68649

73. Phosphatidylserine syntase (n-C14:1) (PSSA141), EC 2.7.8.8
   CDP-1,2-ditetradec-7-enoylglycerol + L-serine -> CMP + H+ + phosphatidylserine (ditetradec-7-enoyl, n-C14:1)  (cytoplasm)
   Genes: HMPREF0971_RS02245
   MetaNetX MNXR69814

74. Phosphatidylserine decarboxylase (n-C14:1) (PSD141), EC 4.1.1.65
   H+ + phosphatidylserine (ditetradec-7-enoyl, n-C14:1) -> CO2 + phosphatidylethanolamine (ditetradec-7-enoyl, n-C14:1)  (cytoplasm)
   Genes: HMPREF0971_RS02240
   MetaNetX MNXR94266

75. 1-hexadecanoyl-sn-glycerol 3-phosphate O-acyltransferase (n-C16:0) (AGPAT160), EC 2.3.1.51
   1-hexadecanoyl-sn-glycerol 3-phosphate + Palmitoyl-ACP (n-C16:0ACP) -> acyl carrier protein + 1,2-dihexadecanoyl-sn-glycerol 3-phosphate  (cytoplasm)
   Genes: HMPREF0971_RS09565
   MetaNetX MNXR81583

76. 1-hexadec-7-enoyl-sn-glycerol 3-phosphate O-acyltransferase (n-C16:1) (AGPAT161), EC 2.3.1.51
   1-hexadec-9-enoyl-sn-glycerol 3-phosphate + cis-hexadec-9-enoyl-[acyl-carrier protein] (n-C16:1) -> acyl carrier protein + 1,2-dihexadec-9-enoyl-sn-glycerol 3-phosphate  (cytoplasm)
   Genes: HMPREF0971_RS09565
   MetaNetX MNXR81585

77. CDP-diacylglycerol synthetase (n-C16:1) (DASYN161), EC 2.7.7.41
   CTP + H+ + 1,2-dihexadec-9-enoyl-sn-glycerol 3-phosphate -> CDP-1,2-dihexadec-9-enoylglycerol + Diphosphate  (cytoplasm)
   Genes: HMPREF0971_RS13115
   MetaNetX MNXR68652

78. Phosphatidylserine syntase (n-C16:1) (PSSA161), EC 2.7.8.8
   CDP-1,2-dihexadec-9-enoylglycerol + L-serine -> CMP + H+ + phosphatidylserine (dihexadec-9-enoyl, n-C16:1)  (cytoplasm)
   Genes: HMPREF0971_RS02245
   MetaNetX MNXR69816

79. Phosphatidylserine decarboxylase (n-C16:1) (PSD161), EC 4.1.1.65
   H+ + phosphatidylserine (dihexadec-9-enoyl, n-C16:1) -> CO2 + phosphatidylethanolamine (dihexadec-9enoyl, n-C16:1)  (cytoplasm)
   Genes: HMPREF0971_RS02240
   MetaNetX MNXR84036

80. 1-octadec-7-enoyl-sn-glycerol 3-phosphate O-acyltransferase (n-C18:1) (AGPAT181), EC 2.3.1.51
   1-octadec-11-enoyl-sn-glycerol 3-phosphate + cis-octadec-11-enoyl-[acyl-carrier protein] (n-C18:1) -> acyl carrier protein + 1,2-dioctadec-11-enoyl-sn-glycerol 3-phosphate  (cytoplasm)
   Genes: HMPREF0971_RS09565
   MetaNetX MNXR81588

81. CDP-diacylglycerol synthetase (n-C18:1) (DASYN181), EC 2.7.7.41
   CTP + H+ + 1,2-dioctadec-11-enoyl-sn-glycerol 3-phosphate -> CDP-1,2-dioctadec-11-enoylglycerol + Diphosphate  (cytoplasm)
   Genes: HMPREF0971_RS13115
   MetaNetX MNXR68654

82. Phosphatidylserine syntase (n-C18:1) (PSSA181), EC 2.7.8.8
   CDP-1,2-dioctadec-11-enoylglycerol + L-serine -> CMP + H+ + phosphatidylserine (dioctadec-11-enoyl, n-C18:1)  (cytoplasm)
   Genes: HMPREF0971_RS02245
   MetaNetX MNXR69818

83. Phosphatidylserine decarboxylase (n-C18:1) (PSD181), EC 4.1.1.65
   H+ + phosphatidylserine (dioctadec-11-enoyl, n-C18:1) -> CO2 + phosphatidylethanolamine (dioctadec-11-enoyl, n-C18:1)  (cytoplasm)
   Genes: HMPREF0971_RS02240
   MetaNetX MNXR69807

84. Glycerophosphodiester Phosphodiesterase (Glycerophosphocholine) (GPDDA1), EC 3.1.4.2, 3.1.4.46
   sn-Glycero-3-phosphocholine + H2O -> Choline + Glycerol 3-phosphate + H+  (cytoplasm)
   Genes: HMPREF0971_RS12190
   Rhea 16064; KEGG R01030; MetaNetX MNXR100410

85. glycerol-3-phosphate acyltransferase (C18:0) (G3PAT180), EC 2.3.1.15
   Glycerol 3-phosphate + Octadecanoyl-ACP (n-C18:0ACP) -> 1-octadecanoyl-sn-glycerol 3-phosphate + acyl carrier protein  (cytoplasm)
   MetaNetX MNXR82926

86. 1-octadecanoyl-sn-glycerol 3-phosphate O-acyltransferase (n-C18:0) (AGPAT180), EC 2.3.1.51
   1-octadecanoyl-sn-glycerol 3-phosphate + Octadecanoyl-ACP (n-C18:0ACP) -> acyl carrier protein + 1,2-dioctadecanoyl-sn-glycerol 3-phosphate  (cytoplasm)
   Genes: HMPREF0971_RS09565
   MetaNetX MNXR81586

87. Glycerol-3-Phosphate Dehydrogenase (NAD) (G3PD1), EC 1.1.1.94
   Glycerol 3-phosphate + NAD+ <-> Dihydroxyacetone phosphate + H+ + NADH  (cytoplasm)
   Genes: HMPREF0971_RS09505
   MetaNetX MNXR2438

88. Alkaline Phosphatase (ALKP), EC 3.1.3.1
   Dihydroxyacetone phosphate + H2O -> glycerone + phosphate  (cytoplasm)
   Genes: HMPREF0971_RS06780 or HMPREF0971_RS09295 or HMPREF0971_RS10705
   MetaNetX MNXR662

89. glycerol-3-phosphate dehydrogenase (NADP) (G3PD2), EC 1.1.1.94
   Glycerol 3-phosphate + NADP+ -> Dihydroxyacetone phosphate + H+ + NADPH  (cytoplasm)
   Genes: HMPREF0971_RS09505
   Rhea 11099; KEGG R00844; MetaNetX MNXR99877

90. glycerol-3-phosphate dehydrogenase (ubiquinone-8) (G3PD5), EC 1.1.99.5
   Glycerol 3-phosphate + Ubiquinone-8 -> Dihydroxyacetone phosphate + Ubiquinol-8  (cytoplasm)
   Genes: HMPREF0971_RS08565 and HMPREF0971_RS08560
   MetaNetX MNXR69074

91. glycerol-3-phosphate dehydrogenase (menaquinone-8) (G3PD6), EC 1.1.99.5
   Glycerol 3-phosphate + Menaquinone 8 -> Dihydroxyacetone phosphate + Menaquinol 8  (cytoplasm)
   Genes: HMPREF0971_RS08560 and HMPREF0971_RS08565
   MetaNetX MNXR26706

92. glycerol-3-phosphate dehydrogenase (demethylmenaquinone-8) (G3PD7), EC 1.1.99.5
   2-Demethylmenaquinone 8 + Glycerol 3-phosphate -> 2-Demethylmenaquinol 8 + Dihydroxyacetone phosphate  (cytoplasm)
   Genes: HMPREF0971_RS08565 and HMPREF0971_RS08560
   MetaNetX MNXR69075

93. glycerol 3 phosphate dehydrogenase FAD irreversible (G3PD8i)
   FAD + Glycerol 3-phosphate -> Dihydroxyacetone phosphate + FADH2  (cytoplasm)
   Genes: HMPREF0971_RS08560 or HMPREF0971_RS08565

94. Glycerophosphodiester phosphodiesterase (Glycerophosphoethanolamine) (GPDDA2), EC 3.1.4.46
   sn-Glycero-3-phosphoethanolamine + H2O -> Ethanolamine + Glycerol 3-phosphate + H+  (cytoplasm)
   Genes: HMPREF0971_RS12190
   MetaNetX MNXR2803

95. Glycerophosphodiester phosphodiesterase (Glycerophosphoglycerol) (GPDDA4), EC 3.1.4.46
   Glycerophosphoglycerol + H2O -> Glycerol 3-phosphate + Glycerol + H+  (cytoplasm)
   Genes: HMPREF0971_RS12190
   MetaNetX MNXR69183

Genes: HMPREF0971_RS05720, HMPREF0971_RS09565, HMPREF0971_RS06780, HMPREF0971_RS09295, HMPREF0971_RS10705, HMPREF0971_RS12940, HMPREF0971_RS05085, HMPREF0971_RS13115, HMPREF0971_RS09505, HMPREF0971_RS08565, HMPREF0971_RS08560, HMPREF0971_RS12190, HMPREF0971_RS02240, HMPREF0971_RS02245